# Cell cycle organisation > cytokinesis > cell-plate formation > alpha-AURORA kinase activator (TPXL2/3)

Organism: Oryza sativa ssp. indica
Source: MapMan bin assignment (PLAZA 5.0)

Genes assigned to this bin (1):
- OsR498G0611563200.01

Identifier: 13.4.2.2
Parent bin: Cell cycle organisation > cytokinesis > cell-plate formation
